Dimethylallyl diphosphate biosynthesis in Cervus elaphus hippelaphus

Class: Isoprenoid biosynthesis. Proteins placed by automatic annotation (unreviewed entries).

Sub-pathway: dimethylallyl diphosphate from isopentenyl diphosphate
Step 1 of 1: isopentenyl-diphosphate Delta-isomerase (EC 5.3.3.2). Genes: Celaphus_00007652 (A0A212CAX3)
  isopentenyl diphosphate = dimethylallyl diphosphate [RHEA:23284]
